Methionine and cysteine metabolism in Melainabacterium MEL.A1
Subsystem of AGORA 1.03 Melainabacterium MEL.A1, a genome-scale metabolic model of Melainabacterium MEL.A1. It holds 8 reactions and 6 genes.

1. Adenosylhomocysteinase (AHC)
   S-Adenosyl-L-homocysteine + H2O <=> Adenosine + L-homocysteine  (cytosol)
   Genes: 6666666.50238.peg.1493

2. Cystathionine Beta-Synthase (CYSTS), EC 4.2.1.22
   L-homocysteine + L-serine => L-cystathionine + H2O  (cytosol)

3. Cystathionine G-Lyase (CYSTGL), EC 4.4.1.1
   L-cystathionine + H2O => 2-Oxobutanoate + L-cysteine + Ammonium  (cytosol)

4. cysteine synthase (Thiosulfate) (CYSS3r)
   O-Acetyl-L-serine + Reduced thioredoxin + thiosulfate(2-) <=> acetate + L-cysteine + H+ + Sulfite + Oxidized thioredoxin  (cytosol)
   Genes: 6666666.50238.peg.1734

5. Methionine Adenosyltransferase (METAT), EC 2.5.1.6
   ATP + H2O + L-methionine => S-Adenosyl-L-methionine + phosphate + Diphosphate  (cytosol)
   Genes: 6666666.50238.peg.95

6. Serine acetyltransferase (EC 2.3.1.30) (SERATi)
   Acetyl-CoA + L-serine => O-Acetyl-L-serine + CoA  (cytosol)
   Genes: 6666666.50238.peg.1356

7. cysteine synthase (CYSS), EC 2.5.1.47, 2.5.1.65
   O-Acetyl-L-serine + Hydrogen sulfide => acetate + L-cysteine + H+  (cytosol)
   Genes: 6666666.50238.peg.1734

8. L-Serine Ammonia-Lyase Ec:4.3.1.17 (r0060)
   L-serine => Ammonium + pyruvate  (cytosol)
   Genes: 6666666.50238.peg.1621 and 6666666.50238.peg.1622